Organism: Sisymbrium irio
Source: PlantRegMap
Method: promoter scan with the factor's binding motif, no further support

Genes with the motif in their promoter (746):
676760426, 676728004, 676716458, 676794444, 676785040, 676777846, 676765696, 676719842, 676735840, 676782534, 676719784, 676760444, 676744276, 676775972, 676735708, 676792632, 676769722, 676769250, 676767390, 676763018, 676713014, 676754394, 676749794, 676714952, 676747566,
676751088, 676743518, 676772176, 676742178, 676724942, 676777332, 676722810, 676776352, 676794684, 676707084, 676752878, 676761228, 676726712, 676726726, 676700224, 676762922, 676757496, 676756640, 676699528, 676729916, 676770124, 676696734, 676749168, 676736306, 676717012,
676751364, 676788326, 676722718, 676770024, 676751750, 676778348, 676792790, 676701294, 676730106, 676776190, 676770656, 676783808, 676767104, 676733014, 676704374, 676786496, 676698254, 676724288, 676791210, 676794052, 676721416, 676712082, 676734644, 676739476, 676713498,
676763200, 676740880, 676718196, 676769726, 676696904, 676782466, 676706052, 676705428, 676742298, 676718554, 676721888, 676780220, 676778732, 676709458, 676745248, 676783680, 676756676, 676709162, 676713496, 676755362, 676782774, 676766716, 676784490, 676736506, 676705402,
676732144, 676757894, 676760608, 676752994, 676754396, 676700478, 676766692, 676793788, 676771520, 676755364, 676748052, 676781852, 676705856, 676711288, 676722036, 676715948, 676750904, 676711076, 676703534, 676736302, 676777102, 676730010, 676773098, 676746958, 676783134,
676734490, 676757314, 676695278, 676785808, 676764130, 676752874, 676761982, 676707746, 676719552, 676761560, 676726420, 676737068, 676748382, 676752596, 676705860, 676757554, 676761026, 676774240, 676706868, 676733234, 676727680, 676743908, 676783756, 676781208, 676776360,
676731656, 676704546, 676720962, 676740180, 676782002, 676715890, 676711622, 676729766, 676772226, 676747080, 676772404, 676732388, 676713070, 676751354, 676780810, 676793492, 676752498, 676767424, 676719664, 676776452, 676712306, 676743922, 676794650, 676744580, 676707324,
676793804, 676748934, 676704362, 676713224, 676702080, 676725184, 676710206, 676711816, 676706702, 676762624, 676764606, 676788854, 676739480, 676723728, 676736372, 676748406, 676720344, 676719004, 676774764, 676732820, 676785158, 676779936, 676763494, 676768400, 676772122,
676758434, 676712590, 676733200, 676793328, 676760104, 676704108, 676695324, 676756740, 676702838, 676763038, 676771768, 676704542, 676696944, 676777036, 676707394, 676756636, 676701492, 676701212, 676701392, 676747462, 676767302, 676763798, 676788648, 676731172, 676711866,
676784898, 676717824, 676705202, 676788606, 676742030, 676747936, 676744172, 676775806, 676754222, 676710978, 676792150, 676773384, 676719700, 676721650, 676783054, 676790162, 676769208, 676746254, 676703842, 676731166, 676723144, 676761870, 676704290, 676736508, 676733324,
676709542, 676771978, 676784248, 676697702, 676752252, 676757158, 676768520, 676713494, 676789976, 676731948, 676760168, 676711114, 676784768, 676774184, 676757810, 676778028, 676722356, 676715950, 676734736, 676765986, 676712642, 676741766, 676775416, 676729024, 676737192,
676740188, 676707642, 676716590, 676764254, 676755710, 676720942, 676704544, 676715666, 676733372, 676787320, 676703288, 676737976, 676721982, 676750476, 676756828, 676775644, 676704440, 676743076, 676786192, 676712732, 676776258, 676780376, 676773782, 676772882, 676696434,
676697512, 676725998, 676757882, 676722752, 676724198, 676744908, 676724824, 676741198, 676788880, 676713696, 676737000, 676775264, 676739622, 676710562, 676776364, 676762382, 676726836, 676789434, 676703728, 676736992, 676711982, 676771420, 676705330, 676752188, 676704078,
676782062, 676761138, 676755318, 676769308, 676786310, 676773450, 676732560, 676702270, 676697134, 676787608, 676704170, 676755146, 676744970, 676706434, 676700392, 676716482, 676731856, 676744062, 676745068, 676728138, 676719856, 676791314, 676719324, 676770026, 676770934,
676747382, 676706542, 676701130, 676772768, 676769554, 676721980, 676753194, 676727734, 676748650, 676752582, 676696968, 676788310, 676750800, 676760294, 676703948, 676753976, 676740544, 676755540, 676697926, 676787436, 676716552, 676740716, 676724382, 676770130, 676717612,
676773878, 676795020, 676730166, 676767938, 676707232, 676772108, 676747310, 676767560, 676738004, 676794608, 676701126, 676697722, 676782672, 676770286, 676700616, 676745896, 676713880, 676755376, 676714158, 676702096, 676792538, 676721500, 676699886, 676717236, 676707968,
676704168, 676753962, 676739198, 676744832, 676780578, 676744460, 676790186, 676706578, 676764684, 676751358, 676738396, 676740512, 676765854, 676702022, 676749600, 676789710, 676707094, 676713374, 676719638, 676791996, 676698606, 676709974, 676723988, 676791352, 676766366,
676765704, 676780378, 676738258, 676721462, 676705958, 676779452, 676702806, 676749422, 676704518, 676726680, 676768138, 676736222, 676773784, 676732694, 676762096, 676703196, 676708612, 676786308, 676768596, 676777622, 676791250, 676711860, 676726354, 676784902, 676715482,
676713366, 676753576, 676764846, 676761612, 676770206, 676722480, 676737228, 676774766, 676788954, 676782430, 676788120, 676711292, 676787350, 676752386, 676777434, 676793088, 676753794, 676790244, 676731552, 676782686, 676732500, 676724116, 676744518, 676776354, 676711006,
676746144, 676783532, 676705894, 676701350, 676743898, 676734422, 676700980, 676703854, 676785836, 676723918, 676751584, 676703274, 676793986, 676745072, 676755938, 676781358, 676748550, 676732862, 676744614, 676744268, 676743024, 676768582, 676789878, 676723858, 676759920,
676712912, 676778950, 676776254, 676791598, 676724836, 676791346, 676734884, 676791334, 676737390, 676758986, 676701882, 676749130, 676742786, 676740418, 676772040, 676765610, 676719724, 676776578, 676712454, 676755878, 676698032, 676738128, 676698068, 676762456, 676737380,
676703764, 676758334, 676779988, 676777848, 676760154, 676715272, 676715988, 676751580, 676749686, 676790902, 676734530, 676727392, 676774948, 676724752, 676754728, 676772106, 676764206, 676738002, 676774266, 676742046, 676728052, 676767466, 676752802, 676718912, 676700552,
676784428, 676708940, 676700182, 676703910, 676732022, 676705032, 676745752, 676755386, 676746504, 676765570, 676712996, 676711828, 676723118, 676774234, 676710336, 676710816, 676744378, 676702424, 676719318, 676739960, 676788192, 676787998, 676695308, 676709984, 676753634,
676793062, 676771652, 676782798, 676717216, 676781228, 676773196, 676725774, 676760126, 676715090, 676769184, 676725438, 676783250, 676722628, 676719752, 676777988, 676708332, 676719156, 676791420, 676756672, 676776212, 676775822, 676703606, 676776850, 676771868, 676789302,
676784170, 676747308, 676746392, 676776784, 676704968, 676717206, 676779304, 676748418, 676777104, 676702990, 676787322, 676734910, 676794378, 676704238, 676699082, 676777726, 676733818, 676704670, 676719628, 676787722, 676785570, 676753488, 676759818, 676787516, 676792672,
676781048, 676779708, 676736040, 676723206, 676771744, 676754326, 676706826, 676702042, 676767046, 676697120, 676770362, 676755252, 676771682, 676776358, 676743516, 676735162, 676779718, 676760384, 676769490, 676696592, 676778636, 676731448, 676751910, 676764858, 676782222,
676714866, 676754498, 676726068, 676779524, 676757316, 676732872, 676703726, 676719718, 676746526, 676777572, 676782628, 676764784, 676760140, 676756420, 676778880, 676776496, 676778416, 676704166, 676786332, 676781266, 676787646, 676731174, 676714522, 676719764, 676727064,
676777884, 676744316, 676778468, 676743788, 676755332, 676753104, 676700788, 676740228, 676697340, 676711894, 676774396, 676739694, 676735604, 676761206, 676765970, 676776802, 676728538, 676755094, 676752970, 676724384, 676717460, 676732588, 676702302, 676793866, 676767998,
676730658, 676756170, 676768584, 676744314, 676717886, 676793242, 676735752, 676753162, 676785896, 676720208, 676706998, 676770470, 676761726, 676701854, 676719164, 676720536, 676789618, 676770254, 676731028, 676716480, 676726722, 676762422, 676786120, 676741604, 676695440,
676786118, 676767378, 676774470, 676743020, 676785688, 676745580, 676792776, 676733778, 676758544, 676758232, 676710278, 676774206, 676739008, 676751008, 676714294, 676716134, 676710126, 676706566, 676705584, 676767000, 676698118

Regulon: 676723126 targets
